Purine metabolism - Porphyrobacter sp. LM 6
KEGG pathway porl00230
Organism: Porphyrobacter sp. LM 6 (Prokaryotes > Bacteria > Alphaproteobacteria > Porphyrobacter)
Derived from the reference map by orthology, which does not show that the pathway is active here.
Class: Metabolism > Nucleotide metabolism

## De novo purine biosynthesis, PRPP + glutamine => IMP (module M00048, complete in this genome)
Step 1: 5-Phospho-alpha-D-ribose 1-diphosphate + L-Glutamine => 5-Phosphoribosylamine. 5-Phosphoribosylamine + Diphosphate + L-Glutamate <=> L-Glutamine + 5-Phospho-alpha-D-ribose 1-diphosphate + H2O (R01072, EC 2.4.2.14). Catalysed by amidophosphoribosyltransferase: BG023_112091.
Step 2: 5-Phosphoribosylamine => 5'-Phosphoribosylglycinamide. ATP + 5-Phosphoribosylamine + Glycine <=> ADP + Orthophosphate + 5'-Phosphoribosylglycinamide (R04144, EC 6.3.4.13). Catalysed by phosphoribosylamine---glycine ligase: BG023_11324.
Step 3: 5'-Phosphoribosylglycinamide => 5'-Phosphoribosyl-N-formylglycinamide. 10-Formyltetrahydrofolate + 5'-Phosphoribosylglycinamide <=> Tetrahydrofolate + 5'-Phosphoribosyl-N-formylglycinamide (R04325, EC 2.1.2.2). Catalysed by phosphoribosylglycinamide formyltransferase 1: BG023_112431. Alternatively: Formate + ATP + 5'-Phosphoribosylglycinamide <=> ADP + Orthophosphate + 5'-Phosphoribosyl-N-formylglycinamide (R06974, EC 6.3.1.21). Catalysed by phosphoribosylglycinamide formyltransferase 2: BG023_1197.
Step 4: 5'-Phosphoribosyl-N-formylglycinamide => 2-(Formamido)-N1-(5'-phosphoribosyl)acetamidine. ATP + 5'-Phosphoribosyl-N-formylglycinamide + L-Glutamine + H2O <=> ADP + Orthophosphate + 2-(Formamido)-N1-(5'-phosphoribosyl)acetamidine + L-Glutamate (R04463, EC 6.3.5.3). Catalysed by phosphoribosylformylglycinamidine synthase subunit PurS: BG023_111402; phosphoribosylformylglycinamidine synthase subunit PurQ / glutaminase: BG023_111401; phosphoribosylformylglycinamidine synthase subunit PurL: BG023_111831.
Step 5: 2-(Formamido)-N1-(5'-phosphoribosyl)acetamidine => Aminoimidazole ribotide. ATP + 2-(Formamido)-N1-(5'-phosphoribosyl)acetamidine <=> ADP + Orthophosphate + Aminoimidazole ribotide (R04208, EC 6.3.3.1). Catalysed by phosphoribosylformylglycinamidine cyclo-ligase: BG023_112430.
Step 6: Aminoimidazole ribotide => 5-Carboxyamino-1-(5-phospho-D-ribosyl)imidazole. ATP + Aminoimidazole ribotide + HCO3- <=> ADP + Orthophosphate + 5-Carboxyamino-1-(5-phospho-D-ribosyl)imidazole (R07404, EC 6.3.4.18). Catalysed by 5-(carboxyamino)imidazole ribonucleotide synthase: BG023_11525.
Step 7: 5-Carboxyamino-1-(5-phospho-D-ribosyl)imidazole <=> 1-(5-Phospho-D-ribosyl)-5-amino-4-imidazolecarboxylate (R07405, EC 5.4.99.18). Catalysed by 5-(carboxyamino)imidazole ribonucleotide mutase: BG023_11526.
Step 8: 1-(5-Phospho-D-ribosyl)-5-amino-4-imidazolecarboxylate <=> 1-(5'-Phosphoribosyl)-5-amino-4-(N-succinocarboxamide)-imidazole. ATP + 1-(5-Phospho-D-ribosyl)-5-amino-4-imidazolecarboxylate + L-Aspartate <=> ADP + Orthophosphate + 1-(5'-Phosphoribosyl)-5-amino-4-(N-succinocarboxamide)-imidazole (R04591, EC 6.3.2.6). Catalysed by phosphoribosylaminoimidazole-succinocarboxamide synthase: BG023_111404.
Step 9: 1-(5'-Phosphoribosyl)-5-amino-4-(N-succinocarboxamide)-imidazole <=> 1-(5'-Phosphoribosyl)-5-amino-4-imidazolecarboxamide. 1-(5'-Phosphoribosyl)-5-amino-4-(N-succinocarboxamide)-imidazole <=> Fumarate + 1-(5'-Phosphoribosyl)-5-amino-4-imidazolecarboxamide (R04559, EC 4.3.2.2). Catalysed by adenylosuccinate lyase: BG023_112197.
Step 10: 1-(5'-Phosphoribosyl)-5-amino-4-imidazolecarboxamide => 1-(5'-Phosphoribosyl)-5-formamido-4-imidazolecarboxamide. 10-Formyltetrahydrofolate + 1-(5'-Phosphoribosyl)-5-amino-4-imidazolecarboxamide <=> Tetrahydrofolate + 1-(5'-Phosphoribosyl)-5-formamido-4-imidazolecarboxamide (R04560, EC 2.1.2.3). Catalysed by phosphoribosylaminoimidazolecarboxamide formyltransferase / IMP cyclohydrolase: BG023_11350.
Step 11: 1-(5'-Phosphoribosyl)-5-formamido-4-imidazolecarboxamide <=> IMP. IMP + H2O <=> 1-(5'-Phosphoribosyl)-5-formamido-4-imidazolecarboxamide (R01127, EC 3.5.4.10). Catalysed by phosphoribosylaminoimidazolecarboxamide formyltransferase / IMP cyclohydrolase: BG023_11350.

## Guanine ribonucleotide biosynthesis, IMP => GDP,GTP (module M00050, complete in this genome)
Step 1: IMP => Xanthosine 5'-phosphate. IMP + NAD+ + H2O <=> Xanthosine 5'-phosphate + NADH + H+ (R01130, EC 1.1.1.205). Catalysed by IMP dehydrogenase: BG023_112102.
Step 2: Xanthosine 5'-phosphate => GMP. ATP + Xanthosine 5'-phosphate + Ammonia <=> AMP + Diphosphate + GMP (R01230, EC 6.3.5.2). Catalysed by GMP synthase (glutamine-hydrolysing): BG023_11640. Alternatively: ATP + Xanthosine 5'-phosphate + L-Glutamine + H2O <=> AMP + Diphosphate + GMP + L-Glutamate (R01231, EC 6.3.5.2). Catalysed by GMP synthase (glutamine-hydrolysing): BG023_11640.
Step 3: GMP <=> GDP. ATP + GMP <=> ADP + GDP (R00332, EC 2.7.4.8). Catalysed by guanylate kinase: BG023_11962.
Step 4: GDP <=> GTP. ATP + GDP <=> ADP + GTP (R00330, EC 2.7.4.6). Catalysed by nucleoside-diphosphate kinase: BG023_112435.

## Adenine ribonucleotide biosynthesis, IMP => ADP,ATP (module M00049, complete in this genome)
Step 1: IMP => N6-(1,2-Dicarboxyethyl)-AMP. GTP + IMP + L-Aspartate <=> GDP + Orthophosphate + N6-(1,2-Dicarboxyethyl)-AMP (R01135, EC 6.3.4.4). Catalysed by adenylosuccinate synthase: BG023_111332.
Step 2: N6-(1,2-Dicarboxyethyl)-AMP => AMP. N6-(1,2-Dicarboxyethyl)-AMP <=> Fumarate + AMP (R01083, EC 4.3.2.2). Catalysed by adenylosuccinate lyase: BG023_112197.
Step 3: AMP <=> ADP. ATP + AMP <=> 2 ADP (R00127, EC 2.7.4.3). Catalysed by adenylate kinase: BG023_112283.
Step 4: ADP <=> ATP. ATP + NDP <=> ADP + Nucleoside triphosphate (R00331, EC 2.7.4.6). Catalysed by nucleoside-diphosphate kinase: BG023_112435.

## Deoxyribonucleotide biosynthesis, ADP/GDP/CDP/UDP => dATP/dGTP/dCTP/dUTP (module M00053, complete in this genome)
Step 1: ADP => dADP. dADP + Thioredoxin disulfide + H2O <=> Thioredoxin + ADP (R02017, EC 1.17.4.1). Catalysed by ribonucleoside-diphosphate reductase alpha chain: BG023_11654; ribonucleoside-diphosphate reductase beta chain: BG023_11657.
Step 2: dADP <=> dATP. ATP + dADP <=> ADP + dATP (R01137, EC 2.7.4.6). Catalysed by nucleoside-diphosphate kinase: BG023_112435.
Step 3: New starting compound: GDP => dGDP. dGDP + Thioredoxin disulfide + H2O <=> GDP + Thioredoxin (R02019, EC 1.17.4.1). Catalysed by ribonucleoside-diphosphate reductase alpha chain: BG023_11654; ribonucleoside-diphosphate reductase beta chain: BG023_11657.
Step 4: dGDP <=> dGTP. ATP + dGDP <=> ADP + dGTP (R01857, EC 2.7.4.6). Catalysed by nucleoside-diphosphate kinase: BG023_112435.
Step 5: New starting compound: CDP => dCDP. dCDP + Thioredoxin disulfide + H2O <=> Thioredoxin + CDP (R02024, EC 1.17.4.1). Catalysed by ribonucleoside-diphosphate reductase alpha chain: BG023_11654; ribonucleoside-diphosphate reductase beta chain: BG023_11657.
Step 6: dCDP => dCTP. ATP + dCDP <=> ADP + dCTP (R02326, EC 2.7.4.6). Catalysed by nucleoside-diphosphate kinase: BG023_112435.
Step 7: New starting compound: UDP => dUDP. dUDP + Thioredoxin disulfide + H2O <=> Thioredoxin + UDP (R02018, EC 1.17.4.1). Catalysed by ribonucleoside-diphosphate reductase alpha chain: BG023_11654; ribonucleoside-diphosphate reductase beta chain: BG023_11657.
Step 8: dUDP => dUTP. ATP + dUDP <=> ADP + dUTP (R02331, EC 2.7.4.6). Catalysed by nucleoside-diphosphate kinase: BG023_112435.

## Adenine ribonucleotide degradation, AMP => Urate (module M00958, partly present)
Step 1: AMP => IMP. Reaction R00181. No gene is listed for this step.
Step 2: IMP => Inosine. IMP + H2O <=> Inosine + Orthophosphate (R01126, EC 3.1.3.5). Catalysed by 5'-nucleotidase: BG023_111071; 5'/3'-nucleotidase: BG023_112802.
Step 3: From the substrate of step 1: AMP => Adenosine. AMP + H2O <=> Adenosine + Orthophosphate (R00183, EC 3.1.3.5). Catalysed by 5'-nucleotidase: BG023_111071; 5'/3'-nucleotidase: BG023_112802.
Step 4: Adenosine => Inosine. Adenosine + H2O <=> Inosine + Ammonia (R01560, EC 3.5.4.4). Catalysed by purine-nucleoside/S-methyl-5'-thioadenosine phosphorylase / adenosine deaminase: BG023_11257.
Step 5: Inosine <=> Hypoxanthine. Inosine + Orthophosphate <=> Hypoxanthine + alpha-D-Ribose 1-phosphate (R01863, EC 2.4.2.1). Catalysed by purine-nucleoside/S-methyl-5'-thioadenosine phosphorylase / adenosine deaminase: BG023_11257.
Step 6: Hypoxanthine => Xanthine. Reaction R01768 or R01769. No gene is listed for this step.
Step 7: Xanthine => Urate. Reaction R02103 or R02107. No gene is listed for this step.

## Guanine ribonucleotide degradation, GMP => Urate (module M00959, partly present)
Step 1: GMP => Guanosine. GMP + H2O <=> Guanosine + Orthophosphate (R01227, EC 3.1.3.5). Catalysed by 5'-nucleotidase: BG023_111071; 5'/3'-nucleotidase: BG023_112802.
Step 2: Guanosine <=> Guanine. Guanosine + Orthophosphate <=> Guanine + alpha-D-Ribose 1-phosphate (R02147, EC 2.4.2.1). Catalysed by purine-nucleoside/S-methyl-5'-thioadenosine phosphorylase / adenosine deaminase: BG023_11257.
Step 3: Guanine => Xanthine. Reaction R01676. No gene is listed for this step.
Step 4: Xanthine => Urate. Reaction R02103 or R02107. No gene is listed for this step.

## Further reactions
D-Ribose 5-phosphate => 5-Phospho-alpha-D-ribose 1-diphosphate. ATP + D-Ribose 5-phosphate <=> AMP + 5-Phospho-alpha-D-ribose 1-diphosphate (R01049, EC 2.7.6.1). Catalysed by ribose-phosphate pyrophosphokinase: BG023_11205.
1-(5'-Phosphoribosyl)-5-amino-4-imidazolecarboxamide <=> 5-Amino-4-imidazolecarboxyamide. 1-(5'-Phosphoribosyl)-5-amino-4-imidazolecarboxamide + Diphosphate <=> 5-Amino-4-imidazolecarboxyamide + 5-Phospho-alpha-D-ribose 1-diphosphate (R04378, EC 2.4.2.7). Catalysed by adenine phosphoribosyltransferase: BG023_11253.
AMP => Adenine. AMP + H2O <=> Adenine + D-Ribose 5-phosphate (R00182, EC 3.2.2.4). Catalysed by AMP nucleosidase: BG023_112154.
dAMP <=> dADP. ATP + dAMP <=> ADP + dADP (R01547, EC 2.7.4.3). Catalysed by adenylate kinase: BG023_112283.
dAMP <=> Deoxyadenosine. dAMP + H2O <=> Deoxyadenosine + Orthophosphate (R02088, EC 3.1.3.5). Catalysed by 5'-nucleotidase: BG023_111071; 5'/3'-nucleotidase: BG023_112802.
AMP <=> Adenine. AMP + Diphosphate <=> Adenine + 5-Phospho-alpha-D-ribose 1-diphosphate (R00190, EC 2.4.2.7). Catalysed by adenine phosphoribosyltransferase: BG023_11253.
Adenosine <=> Adenine. Adenosine + Orthophosphate <=> Adenine + alpha-D-Ribose 1-phosphate (R01561, EC 2.4.2.1). Catalysed by purine-nucleoside/S-methyl-5'-thioadenosine phosphorylase / adenosine deaminase: BG023_11257.
Xanthosine 5'-phosphate => Xanthosine. Xanthosine 5'-phosphate + H2O <=> Xanthosine + Orthophosphate (R02719, EC 3.1.3.5). Catalysed by 5'-nucleotidase: BG023_111071; 5'/3'-nucleotidase: BG023_112802.
ATP => AMP. ATP + H2O <=> AMP + Diphosphate (R00087, EC 3.6.1.9). Catalysed by nucleoside triphosphate diphosphatase: BG023_111959.
ATP => 3',5'-Cyclic AMP. ATP <=> 3',5'-Cyclic AMP + Diphosphate (R00089, EC 4.6.1.1). Catalysed by adenylate cyclase: BG023_11854.
3',5'-Cyclic AMP => AMP. 3',5'-Cyclic AMP + H2O <=> AMP (R00191, EC 3.1.4.53). Catalysed by 3',5'-cyclic-AMP phosphodiesterase: BG023_111198.
dGTP => dGMP. dGTP + H2O <=> dGMP + Diphosphate (R01855, EC 3.6.1.-). Catalysed by XTP/dITP diphosphohydrolase: BG023_111925.
dGMP <=> Deoxyguanosine. dGMP + H2O <=> Deoxyguanosine + Orthophosphate (R01968, EC 3.1.3.5). Catalysed by 5'-nucleotidase: BG023_111071; 5'/3'-nucleotidase: BG023_112802.
dGMP <=> dGDP. ATP + dGMP <=> ADP + dGDP (R02090, EC 2.7.4.8). Catalysed by guanylate kinase: BG023_11962.
N6-Succino-2-amino-2'-deoxyadenylate => dZMP. N6-Succino-2-amino-2'-deoxyadenylate <=> dZMP + Fumarate (R12851, EC 4.3.2.2). Catalysed by adenylosuccinate lyase: BG023_112197.
dZMP => dZDP. dZMP + ATP <=> dZDP + ADP (R12852, EC 2.7.4.8). Catalysed by guanylate kinase: BG023_11962.
dZDP => dZTP. dZDP + ATP <=> dZTP + ADP (R12853, EC 2.7.4.6). Catalysed by nucleoside-diphosphate kinase: BG023_112435.
dGTP => Deoxyguanosine. dGTP + H2O <=> Deoxyguanosine + Triphosphate (R01856, EC 3.1.5.1). Catalysed by dGTPase: BG023_111006, BG023_111390.
GTP => GMP. GTP + H2O <=> GMP + Diphosphate (R00426, EC 3.6.1.9). Catalysed by nucleoside triphosphate diphosphatase: BG023_111959.
GTP => Guanosine 3'-diphosphate 5'-triphosphate. ATP + GTP <=> AMP + Guanosine 3'-diphosphate 5'-triphosphate (R00429, EC 2.7.6.5). Catalysed by GTP diphosphokinase / guanosine-3',5'-bis(diphosphate) 3'-diphosphatase: BG023_11990.
Guanosine 3'-diphosphate 5'-triphosphate <=> Guanosine 3',5'-bis(diphosphate). Guanosine 3'-diphosphate 5'-triphosphate + H2O <=> Guanosine 3',5'-bis(diphosphate) + Orthophosphate (R03409, EC 3.6.1.11, 3.6.1.40). Catalysed by exopolyphosphatase / guanosine-5'-triphosphate,3'-diphosphate pyrophosphatase: BG023_112640, BG023_11820.
Guanosine 3',5'-bis(diphosphate) <=> GDP. Guanosine 3',5'-bis(diphosphate) + H2O <=> GDP + Diphosphate (R00336, EC 3.1.7.2). Catalysed by GTP diphosphokinase / guanosine-3',5'-bis(diphosphate) 3'-diphosphatase: BG023_11990.
GTP => 3',5'-Cyclic GMP. GTP <=> 3',5'-Cyclic GMP + Diphosphate (R00434, EC 4.6.1.1). Catalysed by adenylate cyclase: BG023_11854.
IDP <=> ITP. ATP + IDP <=> ADP + ITP (R00722, EC 2.7.4.6). Catalysed by nucleoside-diphosphate kinase: BG023_112435.
ITP => IMP. ITP + H2O <=> IMP + Diphosphate (R00720, EC 3.6.1.66). Catalysed by XTP/dITP diphosphohydrolase: BG023_111925; nucleoside triphosphate diphosphatase: BG023_111959.
ADP-ribose => D-Ribose 5-phosphate. ADP-ribose + H2O <=> AMP + D-Ribose 5-phosphate (R01054, EC 3.6.1.13, 3.6.1.-). Catalysed by ADP-ribose diphosphatase: BG023_112458.
alpha-D-Ribose 1-phosphate <=> D-Ribose 5-phosphate (R01057, EC 5.4.2.2). Catalysed by phosphoglucomutase: BG023_11904.
XTP => Xanthosine 5'-phosphate. XTP + H2O <=> Xanthosine 5'-phosphate + Diphosphate (R02720, EC 3.6.1.66). Catalysed by XTP/dITP diphosphohydrolase: BG023_111925.
dIDP <=> dITP. ATP + dIDP <=> ADP + dITP (R03530, EC 2.7.4.6). Catalysed by nucleoside-diphosphate kinase: BG023_112435.
dITP => 2'-Deoxyinosine 5'-phosphate. dITP + H2O <=> 2'-Deoxyinosine 5'-phosphate + Diphosphate (R03531, EC 3.6.1.66). Catalysed by XTP/dITP diphosphohydrolase: BG023_111925.
3'-AMP => Adenosine. 3'-AMP + H2O <=> Adenosine + Orthophosphate (R01562, EC 3.1.3.6). Catalysed by 5'/3'-nucleotidase: BG023_112802.
Guanosine 3'-phosphate => Guanosine. Guanosine 3'-phosphate + H2O <=> Guanosine + Orthophosphate (R02148, EC 3.1.3.6). Catalysed by 5'/3'-nucleotidase: BG023_112802.
Sulfate => Adenylyl sulfate. ATP + Sulfate <=> Diphosphate + Adenylyl sulfate (R00529, EC 2.7.7.4). Catalysed by bifunctional enzyme CysN/CysC: BG023_11251; sulfate adenylyltransferase subunit 2: BG023_11250.
Adenylyl sulfate => 3'-Phosphoadenylyl sulfate. ATP + Adenylyl sulfate <=> ADP + 3'-Phosphoadenylyl sulfate (R00509, EC 2.7.1.25). Catalysed by bifunctional enzyme CysN/CysC: BG023_11251.

## Compounds on the reference map, across all species
ATP; ADP; CO2; Ammonia; AMP; GDP; Glycine; DNA; GTP; RNA; Glyoxylate; 3'-Phosphoadenylyl sulfate; Adenosine 3',5'-bisphosphate; Sulfate; L-Glutamine; ITP; Urea; IDP; D-Ribose 5-phosphate; 5-Phospho-alpha-D-ribose 1-diphosphate; IMP; dATP; GMP; Adenine; Carbamoyl phosphate; dADP; Oxalate; Adenosine; Adenylyl sulfate; Guanine; Hypoxanthine; dGTP; HCO3-; Inosine; ADP-ribose; Deoxyguanosine; dAMP; dGDP; dGMP; Urate; Xanthine; Guanosine; Allantoate; Deoxyadenosine; 3',5'-Cyclic AMP; (S)-Ureidoglycolate; alpha-D-Ribose 1-phosphate; Xanthosine 5'-phosphate; XTP; Oxalureate; 3',5'-Cyclic GMP; Guanosine 3',5'-bis(diphosphate); P1,P4-Bis(5'-adenosyl)tetraphosphate; P1,P4-Bis(5'-guanosyl) tetraphosphate; dIDP; dITP; 3'-AMP; Oxamate; Xanthosine; (S)-Ureidoglycine; (R)(-)-Allantoin; (S)-Allantoin; 2',3'-Cyclic AMP; N-Formiminoglycine; 5-Phosphoribosylamine; Aminoimidazole ribotide; Adenosine tetraphosphate; Inosine 5'-tetraphosphate; N6-(1,2-Dicarboxyethyl)-AMP; 5'-Phosphoribosylglycinamide; 5-Amino-4-imidazolecarboxyamide; 5'-Phosphoribosyl-N-formylglycinamide; P1,P4-Bis(5'-xanthosyl) tetraphosphate; Guanosine 3'-diphosphate 5'-triphosphate; 2-(Formamido)-N1-(5'-phosphoribosyl)acetamidine; 1-(5'-Phosphoribosyl)-5-amino-4-imidazolecarboxamide; 1-(5'-Phosphoribosyl)-5-formamido-4-imidazolecarboxamide; 1-(5-Phospho-D-ribosyl)-5-amino-4-imidazolecarboxylate; 1-(5'-Phosphoribosyl)-5-amino-4-(N-succinocarboxamide)-imidazole; 5-Aminoimidazole; Deoxyinosine; Urate-3-ribonucleoside; 5-Ureido-4-imidazole carboxylate; 5-Amino-4-imidazole carboxylate; Acetyl adenylate; Guanosine 3'-phosphate; 2',3'-Cyclic GMP; Imidazolone; 2'-Deoxyinosine 5'-phosphate; P1,P3-Bis(5'-adenosyl) triphosphate; 5'-Benzoylphosphoadenosine; 5'-Butyrylphosphoinosine; 5-Hydroxyisourate; 5-Hydroxy-2-oxo-4-ureido-2,5-dihydro-1H-imidazole-5-carboxylate; 5-Carboxyamino-1-(5-phospho-D-ribosyl)imidazole; N6-Succino-2-amino-2'-deoxyadenylate; dZMP; dZDP; dZTP; 8-Hydroxyadenine; 2,8-Dihydroxyadenine

## Modules complete in this genome
De novo purine biosynthesis, PRPP + glutamine => IMP (M00048)
Adenine ribonucleotide biosynthesis, IMP => ADP,ATP (M00049)
Guanine ribonucleotide biosynthesis, IMP => GDP,GTP (M00050)
Deoxyribonucleotide biosynthesis, ADP/GDP/CDP/UDP => dATP/dGTP/dCTP/dUTP (M00053)
PRPP biosynthesis, ribose-5P => PRPP (M00005)

## Related pathways
Pentose phosphate pathway; Arginine biosynthesis; Alanine, aspartate and glutamate metabolism; Glycine, serine and threonine metabolism; Histidine metabolism; Glyoxylate and dicarboxylate metabolism; Thiamine metabolism; Riboflavin metabolism; Folate biosynthesis
